Viral life cycle - HIV-1 - Stutzerimonas kunmingensis
KEGG pathway pkg03250
Organism: Stutzerimonas kunmingensis (Prokaryotes > Bacteria > other Gammaproteobacteria > Stutzerimonas)
Derived from the reference map by orthology, which does not show that the pathway is active here.
Class: Genetic Information Processing > Information processing in viruses

Genes:
* LW136_09275: peptidylprolyl isomerase [K03767; EC 5.2.1.8]
